EMBL GEMs Buttiauxella ferragutiae ATCC 51602: Purine and Pyrimidine Biosynthesis
Organism: Buttiauxella ferragutiae ATCC 51602
25 reactions and 25 genes.
The model file names no subsystems; reactions are grouped by the subsystem or pathway that their identifiers have in BiGG, VMH, KEGG or MetaCyc, so a group may be only a fragment of its pathway.

1. Phosphoribosylaminoimidazole carboxylase (mutase rxn), EC 5.4.99.18
   5-amino-1-(5-phospho-D-ribosyl)imidazole-4-carboxylate <-> 5-phosphoribosyl-5-carboxyaminoimidazole  (cytosol)
   Genes: WP_064548975.1

2. Aspartate carbamoyltransferase, EC 2.1.3.2
   L-Aspartate + Carbamoyl phosphate -> N-Carbamoyl-L-aspartate + H+ + Phosphate  (cytosol)
   Genes: WP_064543203.1 or (WP_064543200.1 and WP_064543203.1)

3. Dihydroorotase, EC 3.5.2.3
   (S)-Dihydroorotate + H2O <-> N-Carbamoyl-L-aspartate + H+  (cytosol)
   Genes: WP_064547907.1

4. CTP synthase (glutamine), EC 6.3.4.2
   ATP + L-Glutamine + H2O + UTP -> ADP + CTP + L-Glutamate + 2 H+ + Phosphate  (cytosol)
   Genes: WP_064543868.1 or WP_064547665.1

5. Dihydoorotic acid dehydrogenase (quinone8)
   (S)-Dihydroorotate + Ubiquinone-8 -> Orotate + Ubiquinol-8  (cytosol)
   Genes: WP_064548178.1

6. Orotate phosphoribosyltransferase, EC 2.4.2.10
   Orotidine 5'-phosphate + Diphosphate <-> Orotate + 5-Phospho-alpha-D-ribose 1-diphosphate  (cytosol)
   Genes: WP_064541826.1

7. Glutamine phosphoribosyldiphosphate amidotransferase, EC 2.4.2.14
   L-Glutamine + H2O + 5-Phospho-alpha-D-ribose 1-diphosphate -> L-Glutamate + Diphosphate + 5-Phospho-beta-D-ribosylamine  (cytosol)
   Genes: WP_064544769.1

8. Phosphoribosylglycinamide synthase, EC 6.3.4.13
   ATP + Glycine + 5-Phospho-beta-D-ribosylamine <-> ADP + N1-(5-Phospho-D-ribosyl)glycinamide + H+ + Phosphate  (cytosol)
   Genes: WP_064541340.1

9. Phosphoribosylglycinamide formyltransferase, EC 2.1.2.2
   10-Formyltetrahydrofolate + N1-(5-Phospho-D-ribosyl)glycinamide <-> N2-Formyl-N1-(5-phospho-D-ribosyl)glycinamide + H+ + 5,6,7,8-Tetrahydrofolate  (cytosol)
   Genes: WP_064544498.1

10. Phosphoribosylformylglycinamidine synthase, EC 6.3.5.3
   ATP + N2-Formyl-N1-(5-phospho-D-ribosyl)glycinamide + L-Glutamine + H2O -> ADP + 2-(Formamido)-N1-(5-phospho-D-ribosyl)acetamidine + L-Glutamate + H+ + Phosphate  (cytosol)
   Genes: WP_064544385.1

11. Phosphoribosylaminoimidazole synthase, EC 6.3.3.1
   ATP + 2-(Formamido)-N1-(5-phospho-D-ribosyl)acetamidine -> ADP + 5-amino-1-(5-phospho-D-ribosyl)imidazole + 2 H+ + Phosphate  (cytosol)
   Genes: WP_064544499.1

12. Phosphoribosylaminoimidazole carboxylase, EC 6.3.4.18
   5-amino-1-(5-phospho-D-ribosyl)imidazole + ATP + Bicarbonate -> 5-phosphoribosyl-5-carboxyaminoimidazole + ADP + H+ + Phosphate  (cytosol)
   Genes: WP_064548977.1

13. Phosphoribosylaminoimidazolecarboxamide formyltransferase, EC 2.1.2.3
   10-Formyltetrahydrofolate + 5-Amino-1-(5-Phospho-D-ribosyl)imidazole-4-carboxamide <-> 5-Formamido-1-(5-phospho-D-ribosyl)imidazole-4-carboxamide + 5,6,7,8-Tetrahydrofolate  (cytosol)
   Genes: WP_064541337.1

14. IMP cyclohydrolase, EC 3.5.4.10
   H2O + IMP <-> 5-Formamido-1-(5-phospho-D-ribosyl)imidazole-4-carboxamide  (cytosol)
   Genes: WP_064541337.1

15. GAR transformylase-T, EC 2.1.2.-
   ATP + Formate + N1-(5-Phospho-D-ribosyl)glycinamide -> ADP + N2-Formyl-N1-(5-phospho-D-ribosyl)glycinamide + H+ + Phosphate  (cytosol)
   Genes: WP_064545917.1

16. Dihydroorotic acid (menaquinone-8)
   (S)-Dihydroorotate + Menaquinone 8 -> Menaquinol 8 + Orotate  (cytosol)
   Genes: WP_064548178.1

17. Orotidine-5'-phosphate decarboxylase, EC 4.1.1.23
   H+ + Orotidine 5'-phosphate -> CO2 + UMP  (cytosol)
   Genes: WP_064546371.1

18. Phosphoribosylaminoimidazolesuccinocarboxamide synthase, EC 6.3.2.6
   5-amino-1-(5-phospho-D-ribosyl)imidazole-4-carboxylate + L-Aspartate + ATP -> (S)-2-[5-Amino-1-(5-phospho-D-ribosyl)imidazole-4-carboxamido]succinate + ADP + H+ + Phosphate  (cytosol)
   Genes: WP_064544519.1

19. Adenylosuccinate lyase, EC 4.3.2.2
   (S)-2-[5-Amino-1-(5-phospho-D-ribosyl)imidazole-4-carboxamido]succinate <-> 5-Amino-1-(5-Phospho-D-ribosyl)imidazole-4-carboxamide + Fumarate  (cytosol)
   Genes: WP_064547716.1 or WP_064547991.1

20. Adenylsuccinate lyase, EC 4.3.2.2
   N6-(1,2-Dicarboxyethyl)-AMP <-> AMP + Fumarate  (cytosol)
   Genes: WP_064547716.1 or WP_064547991.1

21. Adenylosuccinate synthase, EC 6.3.4.4
   L-Aspartate + GTP + IMP -> N6-(1,2-Dicarboxyethyl)-AMP + GDP + 2 H+ + Phosphate  (cytosol)
   Genes: WP_064540740.1

22. GMP reductase, EC 1.7.1.7
   GMP + 2 H+ + NADPH -> IMP + NADP+ + Ammonium  (cytosol)
   Genes: WP_064539904.1

23. IMP dehydrogenase, EC 1.1.1.205
   H2O + IMP + NAD+ -> H+ + NADH + Xanthosine 5'-phosphate  (cytosol)
   Genes: WP_064544475.1

24. GMP synthase, EC 6.3.5.2
   ATP + Ammonium + Xanthosine 5'-phosphate -> AMP + GMP + 2 H+ + Diphosphate  (cytosol)
   Genes: WP_064546840.1

25. GMP synthase, EC 6.3.5.2
   ATP + L-Glutamine + H2O + Xanthosine 5'-phosphate -> AMP + L-Glutamate + GMP + 2 H+ + Diphosphate  (cytosol)
   Genes: WP_064544477.1 or WP_064546840.1

Genes: WP_064547716.1, WP_064547991.1, WP_064540740.1, WP_064541337.1, WP_064548977.1, WP_064548975.1, WP_064543203.1, WP_064543200.1, WP_064543868.1, WP_064547665.1, WP_064548178.1, WP_064547907.1, WP_064544498.1, WP_064545917.1, WP_064544769.1, WP_064539904.1, WP_064546840.1, WP_064544477.1, WP_064544475.1, WP_064546371.1, WP_064541826.1, WP_064541340.1, WP_064544499.1, WP_064544519.1, WP_064544385.1